Cell cycle organisation > cell cycle control
Daucus carota, MapMan bin assignment (PLAZA 5.0)

Identifier: 13.1
Parent bin: Cell cycle organisation
Child terms with annotated genes: Cell cycle organisation > cell cycle control > cyclin-dependent regulation (100); Cell cycle organisation > cell cycle control > regulation (27)

Cell cycle organisation > cell cycle control > cyclin-dependent regulation (100):
DCAR_000515, DCAR_001497, DCAR_001627, DCAR_002182, DCAR_002394, DCAR_002655, DCAR_002732, DCAR_003570, DCAR_004718, DCAR_005325, DCAR_005974, DCAR_006483, DCAR_007058, DCAR_007101, DCAR_007435, DCAR_007552, DCAR_008822, DCAR_008855, DCAR_009069, DCAR_009126, DCAR_009711, DCAR_009858, DCAR_009890, DCAR_010225, DCAR_010876,
DCAR_010902, DCAR_011379, DCAR_011429, DCAR_012522, DCAR_012640, DCAR_012795, DCAR_012803, DCAR_012814, DCAR_012864, DCAR_012970, DCAR_013652, DCAR_013717, DCAR_013919, DCAR_013920, DCAR_013921, DCAR_013979, DCAR_014193, DCAR_014217, DCAR_014220, DCAR_014682, DCAR_014750, DCAR_015197, DCAR_015498, DCAR_015501, DCAR_016774,
DCAR_017524, DCAR_017620, DCAR_017869, DCAR_018755, DCAR_018757, DCAR_018874, DCAR_019059, DCAR_019166, DCAR_019304, DCAR_020084, DCAR_020452, DCAR_020592, DCAR_020849, DCAR_021188, DCAR_021476, DCAR_021721, DCAR_021999, DCAR_022035, DCAR_022245, DCAR_022936, DCAR_023246, DCAR_023563, DCAR_023957, DCAR_024436, DCAR_024480,
DCAR_025727, DCAR_025754, DCAR_025795, DCAR_026303, DCAR_026476, DCAR_026477, DCAR_026517, DCAR_026550, DCAR_027357, DCAR_027604, DCAR_027661, DCAR_028760, DCAR_029028, DCAR_029078, DCAR_029096, DCAR_029417, DCAR_029491, DCAR_029872, DCAR_030621, DCAR_030766, DCAR_030767, DCAR_030792, DCAR_031084, DCAR_031542, DCAR_031609

Cell cycle organisation > cell cycle control > regulation (27):
DCAR_004259 DCAR_004260 DCAR_004491 DCAR_006178 DCAR_008196 DCAR_010316 DCAR_011188 DCAR_012399 DCAR_013863 DCAR_013923 DCAR_014999 DCAR_015663 DCAR_016222 DCAR_016509 DCAR_016775 DCAR_017679 DCAR_018342 DCAR_018449 DCAR_020719 DCAR_020815 DCAR_022045 DCAR_022046 DCAR_022047 DCAR_022048 DCAR_024557
DCAR_027087 DCAR_028697
